Organism: Salvia bowleyana
Source: MapMan bin assignment (PLAZA 5.0)

Genes assigned to this bin (1):
- SalBow5G0548

MapMan bin: RNA processing > RNA modification > mRNA methylation > adenosine N6-methylation > adenosine N6-methyltransferase complex > regulatory component FIP37
Identifier: 16.5.8.1.1.3
Parent bin: RNA processing > RNA modification > mRNA methylation > adenosine N6-methylation > adenosine N6-methyltransferase complex
